Vesicle trafficking > post-Golgi trafficking > target membrane fusion > regulation > tethering factor (TNO1)
Olea europaea, MapMan bin assignment (PLAZA 5.0)

Identifier: 22.3.5.2.2
Parent bin: Vesicle trafficking > post-Golgi trafficking > target membrane fusion > regulation

Genes assigned to this bin (1):
- Oeu049169.1
